# Citrate cycle (TCA cycle) - Tyto alba (Barn owl)
KEGG pathway tala00020
Organism: Tyto alba (Barn owl) (Eukaryotes > Animals > Birds > Strigiformes)
Derived from the reference map by orthology, which does not show that the pathway is active here.
Class: Metabolism > Carbohydrate metabolism

Citrate cycle, first carbon oxidation, oxaloacetate => 2-oxoglutarate (module M00010, complete in this genome):
1. Oxaloacetate + Acetyl-CoA <=> Citrate. Citrate + CoA <=> Acetyl-CoA + H2O + Oxaloacetate (R00351, EC 2.3.3.1). Catalysed by citrate synthase: CS (116963077).
2. Citrate <=> Isocitrate. Citrate <=> cis-Aconitate + H2O (R01325, EC 4.2.1.3). Catalysed by aconitate hydratase: ACO2 (104363122), ACO1 (104363444). Then: Isocitrate <=> cis-Aconitate + H2O (R01900, EC 4.2.1.3). Catalysed by aconitate hydratase: ACO2, ACO1. Alternatively: Citrate <=> Isocitrate (R01324, EC 4.2.1.3). Catalysed by aconitate hydratase: ACO2, ACO1.
3. Isocitrate => 2-Oxoglutarate. Isocitrate + NADP+ <=> Oxalosuccinate + NADPH + H+ (R01899, EC 1.1.1.42). Catalysed by isocitrate dehydrogenase: IDH1 (104359479), IDH2 (116959216). Then: Oxalosuccinate <=> 2-Oxoglutarate + CO2 (R00268, EC 1.1.1.42). Catalysed by isocitrate dehydrogenase: IDH1, IDH2. Alternatively: Isocitrate + NADP+ <=> 2-Oxoglutarate + CO2 + NADPH + H+ (R00267, EC 1.1.1.42). Catalysed by isocitrate dehydrogenase: IDH1, IDH2. Alternatively: Isocitrate + NAD+ <=> 2-Oxoglutarate + CO2 + NADH + H+ (R00709, EC 1.1.1.41). Catalysed by isocitrate dehydrogenase (NAD+): IDH3A (104361010).

Pyruvate oxidation, pyruvate => acetyl-CoA (module M00307, complete in this genome):
1. Pyruvate + Thiamin diphosphate => 2-(alpha-Hydroxyethyl)thiamine diphosphate. Pyruvate + Thiamin diphosphate <=> 2-(alpha-Hydroxyethyl)thiamine diphosphate + CO2 (R00014, EC 1.2.4.1). Catalysed by pyruvate dehydrogenase E1 component subunit alpha: PDHA1 (104369371); pyruvate dehydrogenase E1 component subunit beta: PDHB (104356134).
2. 2-(alpha-Hydroxyethyl)thiamine diphosphate + Enzyme N6-(lipoyl)lysine <=> [Dihydrolipoyllysine-residue acetyltransferase] S-acetyldihydrolipoyllysine + Thiamin diphosphate (R03270, EC 1.2.4.1). Catalysed by pyruvate dehydrogenase E1 component subunit alpha: PDHA1; pyruvate dehydrogenase E1 component subunit beta: PDHB.
3. [Dihydrolipoyllysine-residue acetyltransferase] S-acetyldihydrolipoyllysine <=> Acetyl-CoA + Enzyme N6-(dihydrolipoyl)lysine. Acetyl-CoA + Enzyme N6-(dihydrolipoyl)lysine <=> CoA + [Dihydrolipoyllysine-residue acetyltransferase] S-acetyldihydrolipoyllysine (R02569, EC 2.3.1.12). Catalysed by pyruvate dehydrogenase E2 component (dihydrolipoyllysine-residue acetyltransferase): DLAT (104361504).
  Alternative to steps 1-3: Pyruvate => Acetyl-CoA. Pyruvate + CoA + NAD+ <=> Acetyl-CoA + CO2 + NADH + H+ (R00209, EC 1.2.1.104). Catalysed by pyruvate dehydrogenase E1 component subunit alpha: PDHA1; pyruvate dehydrogenase E1 component subunit beta: PDHB; dihydrolipoyl dehydrogenase: DLD (104364932); pyruvate dehydrogenase E2 component (dihydrolipoyllysine-residue acetyltransferase): DLAT.
4. Enzyme N6-(dihydrolipoyl)lysine <=> Enzyme N6-(lipoyl)lysine. Enzyme N6-(dihydrolipoyl)lysine + NAD+ <=> Enzyme N6-(lipoyl)lysine + NADH + H+ (R07618, EC 1.8.1.4). Catalysed by dihydrolipoyl dehydrogenase: DLD.

Citrate cycle (TCA cycle, Krebs cycle) (module M00009, partly present):
1. Acetyl-CoA + Oxaloacetate <=> Citrate. Reaction R00351 (CS), as in step 1 of module M00010.
2. Citrate <=> Isocitrate. Reaction R01325 (ACO2, ACO1), as in step 2 of module M00010. Then: Reaction R01900 (ACO2, ACO1), as in step 2 of module M00010. Alternatively: Reaction R01324 (ACO2, ACO1), as in step 2 of module M00010.
3. Isocitrate => 2-Oxoglutarate. Reaction R01899 (IDH1, IDH2), as in step 3 of module M00010. Then: Reaction R00268 (IDH1, IDH2), as in step 3 of module M00010. Alternatively: Reaction R00267 (IDH1, IDH2), as in step 3 of module M00010. Alternatively: Reaction R00709 (IDH3A), as in step 3 of module M00010.
4. 2-Oxoglutarate + Enzyme N6-(lipoyl)lysine => [Dihydrolipoyllysine-residue succinyltransferase] S-succinyldihydrolipoyllysine. 2-Oxoglutarate + Thiamin diphosphate <=> 3-Carboxy-1-hydroxypropyl-ThPP + CO2 (R00621, EC 1.2.4.2). Catalysed by 2-oxoglutarate dehydrogenase E1 component: OGDHL (104359070), OGDH (104361034). Then: 3-Carboxy-1-hydroxypropyl-ThPP + Enzyme N6-(lipoyl)lysine <=> [Dihydrolipoyllysine-residue succinyltransferase] S-succinyldihydrolipoyllysine + Thiamin diphosphate (R03316, EC 1.2.4.2). Catalysed by 2-oxoglutarate dehydrogenase E1 component: OGDHL, OGDH. Alternatively: 2-Oxoglutarate + Enzyme N6-(lipoyl)lysine <=> [Dihydrolipoyllysine-residue succinyltransferase] S-succinyldihydrolipoyllysine + CO2 (R01700, EC 1.2.4.2). Catalysed by 2-oxoglutarate dehydrogenase E1 component: OGDHL, OGDH.
5. [Dihydrolipoyllysine-residue succinyltransferase] S-succinyldihydrolipoyllysine <=> Succinyl-CoA + Enzyme N6-(dihydrolipoyl)lysine. Succinyl-CoA + Enzyme N6-(dihydrolipoyl)lysine <=> CoA + [Dihydrolipoyllysine-residue succinyltransferase] S-succinyldihydrolipoyllysine (R02570, EC 2.3.1.61). Catalysed by 2-oxoglutarate dehydrogenase E2 component (dihydrolipoamide succinyltransferase): DLST (104367067).
6. Enzyme N6-(dihydrolipoyl)lysine <=> Enzyme N6-(lipoyl)lysine. Reaction R07618 (DLD), as in step 4 of module M00307.
7. Succinyl-CoA <=> Succinate. GTP + Succinate + CoA <=> GDP + Orthophosphate + Succinyl-CoA (R00432, EC 6.2.1.4). Catalysed by succinyl-CoA synthetase alpha subunit: SUCLG1 (104356132); succinyl-CoA synthetase beta subunit: SUCLG2 (104359294), SUCLA2 (104366060). Alternatively: ITP + Succinate + CoA <=> IDP + Orthophosphate + Succinyl-CoA (R00727, EC 6.2.1.4). Catalysed by succinyl-CoA synthetase alpha subunit: SUCLG1; succinyl-CoA synthetase beta subunit: SUCLG2, SUCLA2.
8. Succinate <=> Fumarate. Quinone + Succinate <=> Hydroquinone + Fumarate (R02164, EC 1.3.5.1). Catalysed by succinate dehydrogenase (ubiquinone) flavoprotein subunit: SDHA (104361412); succinate dehydrogenase (ubiquinone) cytochrome b560 subunit: 104368347, 122152394; succinate dehydrogenase (ubiquinone) membrane anchor subunit: SDHD (104368659).
9. Fumarate <=> (S)-Malate. (S)-Malate <=> Fumarate + H2O (R01082, EC 4.2.1.2). Catalysed by fumarate hydratase, class II: FH (104355971).
10. (S)-Malate <=> Oxaloacetate. (S)-Malate + NAD+ <=> Oxaloacetate + NADH + H+ (R00342, EC 1.1.1.37). Catalysed by malate dehydrogenase: MDH1 (104360336); malate dehydrogenase: MDH2 (104359845).

Further reactions:
  Acetyl-CoA + Oxaloacetate <=> Citrate. ATP + Citrate + CoA <=> ADP + Orthophosphate + Acetyl-CoA + Oxaloacetate (R00352, EC 2.3.3.8). Catalysed by ATP citrate (pro-S)-lyase: ACLY (104365621).
  Oxaloacetate => Phosphoenolpyruvate. GTP + Oxaloacetate <=> GDP + Phosphoenolpyruvate + CO2 (R00431, EC 4.1.1.32). Catalysed by phosphoenolpyruvate carboxykinase (GTP): PCK1 (104357874).
  Oxaloacetate => Phosphoenolpyruvate. ITP + Oxaloacetate <=> IDP + Phosphoenolpyruvate + CO2 (R00726, EC 4.1.1.32). Catalysed by phosphoenolpyruvate carboxykinase (GTP): PCK1.

Other genes on the map:
  PDHX (104367571): pyruvate dehydrogenase protein X component, mitochondrial [K13997]

Modules complete in this genome:
  Citrate cycle, first carbon oxidation, oxaloacetate => 2-oxoglutarate (M00010)
  Gluconeogenesis, oxaloacetate => fructose-6P (M00003)
  Pyruvate oxidation, pyruvate => acetyl-CoA (M00307)
